A KEGG organism pathway
Organism: Vibrio syngnathi (Prokaryotes > Bacteria > other Gammaproteobacteria > Vibrio)
Projected from a reference pathway through KEGG orthologs, so not all of it need apply to this organism.

## Interactions and regulation (reference wiring, genes placed by orthology)
- ntrC induces expression of zraS_1, zraR_1 and fliA.
- zraS_1 activates zraR_1 by phosphorylation.
- rpoN inhibits rpoS_1/rpoS_2.
- rpoS_1/rpoS_2 represses expression of luxO_1.
- rpoS_1/rpoS_2 induces expression of luxR.
- luxR represses expression of K08M4_02310 [aphA] and csgD_2.
- K08M4_02310 [aphA] induces expression of csgD_2.
- csgD_2 induces expression of cysE.
- barA_1 activates uvrY by phosphorylation.
- csrA indirectly activates luxO_1.
- The complex of cadC_1 + toxS induces expression of ompL_1.
- The complex of luxP + luxQ_4 activates luxU by phosphorylation.
- luxU activates luxO_1 by phosphorylation.
- luxS is linked to luxQ_4 via AI-2.
- crr/ptsG_2 activates cyaA.
- cyaA is linked to crp via 3',5'-Cyclic AMP.
- crp indirectly activates cqsA.
- crp indirectly inhibits fis and qseF.
- qseF induces expression of K08M4_02310 [aphA], cysE, epsC group (epsC, epsE, epsF_4, epsG, epsH, gspI, xcpW, gspK_2, epsL_2, epsM, outN, K08M4_28440 [gspD]) and csgD_2.
- cqsA is linked to cqsS via CAI-1.
- cqsS activates luxU by phosphorylation.
- 3',5'-Cyclic diGMP activates csgD_2 and K08M4_26340 [mshE].
- K08M4_26340 [mshE] activates xcpT, K08M4_26310 [mshB], K08M4_26290 [mshC] and K08M4_26280 [mshD].

## Genes
- luxS (K08M4_05410): S-ribosylhomocysteine lyase [K07173; EC 4.4.1.21]
- luxQ_4 (K08M4_33280): Autoinducer 2 sensor kinase/phosphatase LuxQ [K10909; EC 2.7.13.3, 3.1.3.-]
- luxP (K08M4_33270): Autoinducer 2-binding periplasmic protein LuxP precursor [K10910]
- cqsA (K08M4_12900): CAI-1 autoinducer synthase [K10915; EC 2.3.-.-]
- cqsS (K08M4_12890): CAI-1 autoinducer sensor kinase/phosphatase CqsS [K10916; EC 2.7.13.3, 3.1.3.-]
- luxU (K08M4_09790): Phosphorelay protein LuxU [K10911]
- luxO_1 (K08M4_09780): Luminescence regulatory protein LuxO [K10912]
- hfq (K08M4_27030): RNA-binding protein Hfq [K03666]
- K08M4_02310: hypothetical protein [K10917]
- K08M4_09140: LysR family transcriptional regulator [K10918]
- csgD_2 (K08M4_35590): CsgBAC operon transcriptional regulatory protein [K20918]
- qseF (K08M4_24690): Transcriptional regulatory protein QseF [K20919]
- cysE (K08M4_27740): Serine acetyltransferase [K00640; EC 2.3.1.30]
- epsC (K08M4_28450): Type II secretion system protein C [K02452]
- K08M4_28440: phage assembly protein [K02453]
- epsE (K08M4_28430): Type II secretion system protein E [K02454; EC 7.4.2.8]
- epsF_4 (K08M4_28420): Type II secretion system protein F [K02455]
- epsG (K08M4_28410): Type II secretion system protein G precursor [K02456]
- epsH (K08M4_28400): Type II secretion system protein H precursor [K02457]
- gspI (K08M4_28390): Putative type II secretion system protein I precursor [K02458]
- xcpW (K08M4_28380): Type II secretion system protein J precursor [K02459]
- gspK_2 (K08M4_28370): Putative type II secretion system protein K [K02460]
- epsL_2 (K08M4_28360): Type II secretion system protein L [K02461]
- epsM (K08M4_28350): Type II secretion system protein M [K02462]
- outN (K08M4_28340): Type II secretion system protein N [K02463]
- cadC_1 (K08M4_21500): Transcriptional activator CadC [K10921]
- toxS (K08M4_21510): Transmembrane regulatory protein ToxS [K10922]
- ompL_1 (K08M4_06080): Porin-like protein L precursor [K08720]
- luxR (K08M4_05620): HTH-type transcriptional regulator LuxR [K10913]
- barA_1 (K08M4_04900): Signal transduction histidine-protein kinase BarA [K07678; EC 2.7.13.3]
- uvrY (K08M4_18410): Response regulator UvrY [K07689]
- csrA (K08M4_05220): Carbon storage regulator [K03563]
- crr (K08M4_21910): Glucose-specific phosphotransferase enzyme IIA component [K02777; EC 2.7.1.-]
- ptsG_2 (K08M4_10300): PTS system glucose-specific EIICB component [K02779; EC 2.7.1.199]
- cyaA (K08M4_00810): Adenylate cyclase [K05851; EC 4.6.1.1]
- crp (K08M4_02620): cAMP-activated global transcriptional regulator CRP [K10914]
- fis (K08M4_01760): DNA-binding protein Fis [K03557]
- K08M4_09990: GGDEF domain-containing protein [K20955; EC 2.7.7.65]
- K08M4_27390: GGDEF domain-containing protein [K20955; EC 2.7.7.65]
- K08M4_38580: diguanylate cyclase [K20956; EC 2.7.7.65]
- K08M4_16840: GGDEF domain-containing protein [K20959; EC 2.7.7.65]
- K08M4_37200: EAL domain-containing protein [K20962; EC 3.1.4.52]
- K08M4_00960: biofilm formation regulator HmsP [K07181; EC 3.1.4.52]
- K08M4_00880: EAL domain-containing protein [K20964; EC 3.1.4.52]
- K08M4_00890: EAL domain-containing protein [K20964; EC 3.1.4.52]
- K08M4_06300: EAL domain-containing protein [K20965; EC 3.1.4.52]
- K08M4_24350: GGDEF domain-containing protein [K20966; EC 3.1.4.52]
- K08M4_26340: P-type DNA transfer ATPase VirB11 [K12276]
- xcpT (K08M4_26300): Type II secretion system protein G precursor [K10924]
- K08M4_26310: hypothetical protein [K10925]
- K08M4_26290: hypothetical protein [K10926]
- K08M4_26280: hypothetical protein [K10927]
- ntrC (K08M4_08240): Nitrogen assimilation regulatory protein [K10941]
- rpoN (K08M4_03550): RNA polymerase sigma-54 factor [K03092]
- rpoS_1 (K08M4_05030): RNA polymerase sigma factor RpoS [K03087]
- rpoS_2 (K08M4_38220): RNA polymerase sigma factor RpoS [K03087]
- zraS_1 (K08M4_08250): Sensor protein ZraS [K10942; EC 2.7.13.3]
- zraR_1 (K08M4_08260): Transcriptional regulatory protein ZraR [K10943]
- fliA (K08M4_08450): RNA polymerase sigma factor FliA [K02405]

This pathway is Biofilm formation - Vibrio cholerae - Vibrio syngnathi.
KEGG pathway vsy05111
Class: Cellular Processes > Cellular community - prokaryotes
